A KEGG organism pathway
Organism: Vibrio anguillarum NB10 (Prokaryotes > Bacteria > other Gammaproteobacteria > Vibrio)
Projected from a reference pathway through KEGG orthologs, so not all of it need apply to this organism.

Reactions:
* UDP-N-acetyl-alpha-D-glucosamine => UDP-N-acetyl-3-(1-carboxyvinyl)-D-glucosamine. Phosphoenolpyruvate + UDP-N-acetyl-alpha-D-glucosamine <=> UDP-N-acetyl-3-(1-carboxyvinyl)-D-glucosamine + Orthophosphate (R00660, EC 2.5.1.7). Catalysed by UDP-N-acetylglucosamine 1-carboxyvinyltransferase: murA (VANGNB10_cI2271c).
* UDP-N-acetyl-3-(1-carboxyvinyl)-D-glucosamine => UDP-N-acetylmuramate. UDP-N-acetylmuramate + NAD+ <=> UDP-N-acetyl-3-(1-carboxyvinyl)-D-glucosamine + NADH + H+ (R03191, EC 1.3.1.98). Catalysed by UDP-N-acetylmuramate dehydrogenase: murB (VANGNB10_cI0200).
* UDP-N-acetylmuramate => UDP-N-acetylmuramoyl-L-alanine. ATP + UDP-N-acetylmuramate + L-Alanine <=> ADP + Orthophosphate + UDP-N-acetylmuramoyl-L-alanine (R03193, EC 6.3.2.8). Catalysed by UDP-N-acetylmuramate--alanine ligase: murC (VANGNB10_cI2168c).
* UDP-N-acetylmuramoyl-L-alanine => UDP-N-acetylmuramoyl-L-alanyl-D-glutamate. ATP + UDP-N-acetylmuramoyl-L-alanine + D-Glutamate <=> ADP + Orthophosphate + UDP-N-acetylmuramoyl-L-alanyl-D-glutamate (R02783, EC 6.3.2.9). Catalysed by UDP-N-acetylmuramoylalanine--D-glutamate ligase: murD (VANGNB10_cI2171c).
* UDP-N-acetylmuramoyl-L-alanyl-gamma-D-glutamyl-L-lysine + D-Alanyl-D-alanine => UDPMurNAc(oyl-L-Ala-D-gamma-Glu-L-Lys-D-Ala-D-Ala). ATP + UDP-N-acetylmuramoyl-L-alanyl-gamma-D-glutamyl-L-lysine + D-Alanyl-D-alanine <=> ADP + Orthophosphate + UDPMurNAc(oyl-L-Ala-D-gamma-Glu-L-Lys-D-Ala-D-Ala) (R04573, EC 6.3.2.10). Catalysed by UDP-N-acetylmuramoyl-tripeptide--D-alanyl-D-alanine ligase: murF (VANGNB10_cI2173c).
* UDPMurNAc(oyl-L-Ala-D-gamma-Glu-L-Lys-D-Ala-D-Ala) + di-trans,poly-cis-Undecaprenyl phosphate => MurAc(oyl-L-Ala-D-gamma-Glu-L-Lys-D-Ala-D-Ala)-diphospho-undecaprenol. UDPMurNAc(oyl-L-Ala-D-gamma-Glu-L-Lys-D-Ala-D-Ala) + di-trans,poly-cis-Undecaprenyl phosphate <=> UMP + MurAc(oyl-L-Ala-D-gamma-Glu-L-Lys-D-Ala-D-Ala)-diphospho-undecaprenol (R05629, EC 2.7.8.13). Catalysed by phospho-N-acetylmuramoyl-pentapeptide-transferase: mraY (VANGNB10_cI2172c).
* MurAc(oyl-L-Ala-D-gamma-Glu-L-Lys-D-Ala-D-Ala)-diphospho-undecaprenol => Undecaprenyl-diphospho-N-acetylmuramoyl-(N-acetylglucosamine)-L-alanyl-gamma-D-glutamyl-L-lysyl-D-alanyl-D-alanine. MurAc(oyl-L-Ala-D-gamma-Glu-L-Lys-D-Ala-D-Ala)-diphospho-undecaprenol + UDP-N-acetyl-alpha-D-glucosamine <=> Undecaprenyl-diphospho-N-acetylmuramoyl-(N-acetylglucosamine)-L-alanyl-gamma-D-glutamyl-L-lysyl-D-alanyl-D-alanine + UDP (R05662, EC 2.4.1.227). Catalysed by UDP-N-acetylglucosamine--N-acetylmuramyl-(pentapeptide) pyrophosphoryl-undecaprenol N-acetylglucosamine transferase: murG (VANGNB10_cI2169c).
* UDP-N-acetylmuramoyl-L-alanyl-D-glutamate => UDP-N-acetylmuramoyl-L-alanyl-gamma-D-glutamyl-meso-2,6-diaminopimelate. ATP + UDP-N-acetylmuramoyl-L-alanyl-D-glutamate + meso-2,6-Diaminoheptanedioate <=> ADP + Orthophosphate + UDP-N-acetylmuramoyl-L-alanyl-gamma-D-glutamyl-meso-2,6-diaminopimelate (R02788, EC 6.3.2.13). Catalysed by UDP-N-acetylmuramoyl-L-alanyl-D-glutamate--2,6-diaminopimelate ligase: murE (VANGNB10_cI2174c).
* UDP-N-acetylmuramoyl-L-alanyl-gamma-D-glutamyl-meso-2,6-diaminopimelate + D-Alanyl-D-alanine => UDP-N-acetylmuramoyl-L-alanyl-D-glutamyl-6-carboxy-L-lysyl-D-alanyl-D-alanine. ATP + UDP-N-acetylmuramoyl-L-alanyl-gamma-D-glutamyl-meso-2,6-diaminopimelate + D-Alanyl-D-alanine <=> ADP + Orthophosphate + UDP-N-acetylmuramoyl-L-alanyl-D-glutamyl-6-carboxy-L-lysyl-D-alanyl-D-alanine (R04617, EC 6.3.2.10). Catalysed by UDP-N-acetylmuramoyl-tripeptide--D-alanyl-D-alanine ligase: murF.
* UDP-N-acetylmuramoyl-L-alanyl-D-glutamyl-6-carboxy-L-lysyl-D-alanyl-D-alanine + di-trans,poly-cis-Undecaprenyl phosphate => Undecaprenyl-diphospho-N-acetylmuramoyl-L-alanyl-D-glutamyl-meso-2,6-diaminopimeloyl-D-alanyl-D-alanine. UDP-N-acetylmuramoyl-L-alanyl-D-glutamyl-6-carboxy-L-lysyl-D-alanyl-D-alanine + di-trans,poly-cis-Undecaprenyl phosphate <=> UMP + Undecaprenyl-diphospho-N-acetylmuramoyl-L-alanyl-D-glutamyl-meso-2,6-diaminopimeloyl-D-alanyl-D-alanine (R05630, EC 2.7.8.13). Catalysed by phospho-N-acetylmuramoyl-pentapeptide-transferase: mraY.
* Undecaprenyl-diphospho-N-acetylmuramoyl-L-alanyl-D-glutamyl-meso-2,6-diaminopimeloyl-D-alanyl-D-alanine => Undecaprenyl-diphospho-N-acetylmuramoyl-(N-acetylglucosamine)-L-alanyl-D-glutamyl-meso-2,6-diaminopimeloyl-D-alanyl-D-alanine. Undecaprenyl-diphospho-N-acetylmuramoyl-L-alanyl-D-glutamyl-meso-2,6-diaminopimeloyl-D-alanyl-D-alanine + UDP-N-acetyl-alpha-D-glucosamine <=> Undecaprenyl-diphospho-N-acetylmuramoyl-(N-acetylglucosamine)-L-alanyl-D-glutamyl-meso-2,6-diaminopimeloyl-D-alanyl-D-alanine + UDP (R05032, EC 2.4.1.227). Catalysed by UDP-N-acetylglucosamine--N-acetylmuramyl-(pentapeptide) pyrophosphoryl-undecaprenol N-acetylglucosamine transferase: murG.
* UDP-N-acetyl-3-(1-carboxyvinyl)-D-glucosamine => UDP-N-acetylmuramate. UDP-N-acetylmuramate + NADP+ <=> UDP-N-acetyl-3-(1-carboxyvinyl)-D-glucosamine + NADPH + H+ (R03192, EC 1.3.1.98). Catalysed by UDP-N-acetylmuramate dehydrogenase: murB.
* D-Alanine <=> D-Alanyl-D-alanine. ATP + 2 D-Alanine <=> ADP + Orthophosphate + D-Alanyl-D-alanine (R01150, EC 6.3.2.4). Catalysed by D-alanine-D-alanine ligase: ddl (VANGNB10_cII0448c), VANGNB10_cI1482c.
* trans,trans-Farnesyl diphosphate => di-trans,poly-cis-Undecaprenyl diphosphate. trans,trans-Farnesyl diphosphate + 8 Isopentenyl diphosphate <=> di-trans,poly-cis-Undecaprenyl diphosphate + 8 Diphosphate (R06447, EC 2.5.1.31). Catalysed by undecaprenyl diphosphate synthase: uppS (VANGNB10_cI2043c).
* di-trans,poly-cis-Undecaprenyl diphosphate => di-trans,poly-cis-Undecaprenyl phosphate. di-trans,poly-cis-Undecaprenyl diphosphate + H2O <=> di-trans,poly-cis-Undecaprenyl phosphate + Orthophosphate (R05627, EC 3.6.1.27). Catalysed by undecaprenyl-diphosphatase: uppP (VANGNB10_cI0432); undecaprenyl-diphosphatase: VANGNB10_cI2246c.

Other genes on the map:
* mrcA (VANGNB10_cI2389): penicillin-binding protein 1A [K05366; EC 2.4.99.28, 3.4.16.4]
* mrcB (VANGNB10_cI0499): penicillin-binding protein transpeptidase [K05365; EC 2.4.99.28, 3.4.16.4]
* mrdA (VANGNB10_cI0826c): penicillin-binding protein 2 (pbp-2) [K05515; EC 3.4.16.4]
* ftsI (VANGNB10_cI2175c): Peptidoglycan glycosyltransferase 3 [K03587; EC 3.4.16.4]
* dacA (VANGNB10_cI0823c): D-alanyl-D-alanine carboxypeptidase dacA (penicillin-binding protein 5) [K07258; EC 3.4.16.4]
* dacB (VANGNB10_cI0531c): D-alanyl-D-alanine carboxypeptidase dacB [K07259; EC 3.4.16.4, 3.4.21.-]

Name of this pathway: Peptidoglycan biosynthesis - Vibrio anguillarum NB10
KEGG pathway vau00550
Class: Metabolism > Glycan biosynthesis and metabolism
